Pentose phosphate pathway in Deferribacteraceae bacterium V6Fe1

Genome GCA_022813675.1 (Deferribacterota); 4 of 8 orthologous groups present.

- Rpe, Ribulose-5-phosphate 3-epimerase (COG0036; EC 5.1.3.1): DSN97_01670 (UOD35837.1, 216 aa)
- RpiB, Ribose 5-phosphate isomerase B (COG0698; EC 5.3.1.6): DSN97_07820 (UOD34064.1, 153 aa)
- TktA, Transketolase (COG0021; EC 2.2.1.1): DSN97_10230 (UOD34517.1, 639 aa)
- TalB, Transaldolase (COG0176; EC 2.2.1.2): DSN97_05280 (UOD35727.1, 214 aa)
Not found in this genome: Zwf (COG0364), Pgl (COG0363), Gnd (COG0362), RpiA (COG0120)
